Pathway: alpha-Linolenic acid metabolism - Vibrio alginolyticus
KEGG pathway vag00592
Organism: Vibrio alginolyticus (Prokaryotes > Bacteria > other Gammaproteobacteria > Vibrio)
Projected from a reference pathway through KEGG orthologs, so not all of it need apply to this organism.
Class: Metabolism > Lipid metabolism

[Reactions]
- 3-Oxo-OPC8-CoA => OPC6-CoA. OPC6-CoA + Acetyl-CoA <=> CoA + 3-Oxo-OPC8-CoA (R07891, EC 2.3.1.16). Catalysed by acetyl-CoA acyltransferase: N646_1311, N646_2209.
- 3-Oxo-OPC6-CoA => OPC4-CoA. OPC4-CoA + Acetyl-CoA <=> CoA + 3-Oxo-OPC6-CoA (R07895, EC 2.3.1.16). Catalysed by acetyl-CoA acyltransferase: N646_1311, N646_2209.
- 3-Oxo-OPC4-CoA => (+)-7-Isojasmonic acid CoA. (+)-7-Isojasmonic acid CoA + Acetyl-CoA <=> CoA + 3-Oxo-OPC4-CoA (R07899, EC 2.3.1.16). Catalysed by acetyl-CoA acyltransferase: N646_1311, N646_2209.
- Phosphatidylcholine => (9Z,12Z,15Z)-Octadecatrienoic acid. Phosphatidylcholine + H2O <=> 1-Acyl-sn-glycero-3-phosphocholine + (9Z,12Z,15Z)-Octadecatrienoic acid (R07859, EC 3.1.1.4). Catalysed by phospholipase A1/A2: N646_4183.
- Phosphatidylcholine => (9Z,12Z,15Z)-Octadecatrienoic acid. Phosphatidylcholine + H2O <=> 2-Acyl-sn-glycero-3-phosphocholine + (9Z,12Z,15Z)-Octadecatrienoic acid (R07860, EC 3.1.1.32). Catalysed by phospholipase A1/A2: N646_4183.
